Pathway: Carbapenem biosynthesis - Pseudomonas imrae
KEGG pathway pim00332
Organism: Pseudomonas imrae (Prokaryotes > Bacteria > other Gammaproteobacteria > Pseudomonas)
Derived from the reference map by orthology, which does not show that the pathway is active here.
Only part of this genome's gene assignments is listed here.
Class: Metabolism > Biosynthesis of other secondary metabolites

Reactions
L-Glutamate => L-Glutamyl 5-phosphate. ATP + L-Glutamate <=> ADP + L-Glutamyl 5-phosphate (R00239, EC 2.7.2.11). Catalysed by glutamate 5-kinase: proB (OQ460_21695).
